XMP biosynthesis via de novo pathway in Massilia yuzhufengensis

Class: Purine metabolism. Proteins placed by automatic annotation (unreviewed entries).

Sub-pathway: XMP from IMP
Step 1 of 1: IMP dehydrogenase (EC 1.1.1.205). Genes: guaB (SAMN05216204_10665, A0A1I1JBN9)
  IMP + NAD(+) + H2O = XMP + NADH + H(+) [RHEA:11708]
